Pyridoxine 5'-phosphate biosynthesis in Pandoraea eparura

Class: Cofactor biosynthesis. Proteins placed by automatic annotation (unreviewed entries).

Sub-pathway: pyridoxine 5'-phosphate from D-erythrose 4-phosphate
Step 3 of 5: phosphoserine transaminase (EC 2.6.1.52). Genes: serC (PEP31012_02742, A0A5E4VL61)
  4-(phosphooxy)-L-threonine + 2-oxoglutarate = (R)-3-hydroxy-2-oxo-4-phosphooxybutanoate + L-glutamate [RHEA:16573]
  O-phospho-L-serine + 2-oxoglutarate = 3-phosphooxypyruvate + L-glutamate [RHEA:14329]
Step 4 of 5: 4-hydroxythreonine-4-phosphate dehydrogenase (EC 1.1.1.262). Genes: pdxA (PEP31012_00690, A0A5E4SCZ7)
  4-(phosphooxy)-L-threonine + NAD(+) = 3-amino-2-oxopropyl phosphate + CO2 + NADH [RHEA:32275]
Step 5 of 5: pyridoxine 5'-phosphate synthase (EC 2.6.99.2). Genes: pdxJ (PEP31012_00450, A0A5E4RWP0)
  3-amino-2-oxopropyl phosphate + 1-deoxy-D-xylulose 5-phosphate = pyridoxine 5'-phosphate + phosphate + 2 H2O + H(+) [RHEA:15265]
